AGORA2 Lactobacillus apodemi DSM 16634 JCM 16172: Citric acid cycle
Organism: Lactobacillus apodemi DSM 16634 JCM 16172
7 reactions and 3 genes.
Reactions are grouped by the subsystem they have in other AGORA2 strains.

1. malic enzyme (NAD) (ME1), EC 1.1.1.38
   L-malate + NAD+ => CO2 + NADH + Pyruvate  (cytoplasm)
   Genes: FC32_RS05535
   MetaNetX MNXR3470

2. phosphoenolpyruvate carboxykinase (PPCKr), EC 4.1.1.49
   ATP + Oxaloacetate <=> ADP + CO2 + Phosphoenolpyruvate  (cytoplasm)
   Genes: FC32_RS02905
   MetaNetX MNXR4383

3. fumarate reductase (FRD2), EC 1.3.99.1
   Fumarate + Menaquinol 8 => Menaquinone 8 + Succinate  (cytoplasm)
   Genes: FC32_RS04535 and unknown genes
   MetaNetX MNXR26704

4. succinate dehydrogenase (SUCD1), EC 1.3.5.2
   FAD + Succinate <=> FADH2 + Fumarate  (cytoplasm)
   Genes: FC32_RS04535
   MetaNetX MNXR82874

5. fumarate reductase (FRD3), EC 1.3.99.1
   2-Demethylmenaquinol 8 + Fumarate => 2-Demethylmenaquinone 8 + Succinate  (cytoplasm)
   Genes: FC32_RS04535 and unknown genes
   MetaNetX MNXR69006

6. succinate dehydrogenase (irreversible) (SUCDi), EC 1.3.5.2
   Ubiquinone-8 + Succinate => Fumarate + Ubiquinol-8  (cytoplasm)
   Genes: unknown genes and FC32_RS04535
   MetaNetX MNXR69008

7. fumarate reductase (FRD7), EC 1.3.99.1
   Fumarate + Ubiquinol-8 => Ubiquinone-8 + Succinate  (cytoplasm)

Genes: FC32_RS04535, FC32_RS05535, FC32_RS02905